A KEGG organism pathway
Organism: Drosophila ananassae (Eukaryotes > Animals > Insects > Diptera)
Derived from the reference map by orthology, which does not show that the pathway is active here.

## Reactions
- Phosphatidylcholine <=> Arachidonate. Phosphatidylcholine + H2O <=> 1-Acyl-sn-glycero-3-phosphocholine + Arachidonate (R01317, EC 3.1.1.4). Catalysed by secretory phospholipase A2: sPLA2 (6495801), 6499402, 6503543, GXIVsPLA2 (6506731); calcium-independent phospholipase A2: iPLA2-VIA (6507312).
- Prostaglandin H2 <=> Prostaglandin E2 (R02265, EC 5.3.99.3). Catalysed by microsomal prostaglandin-E synthase 2: Su(P) (6493384).
- Prostaglandin H2 <=> Prostaglandin D2 (R02266, EC 5.3.99.2). Catalysed by prostaglandin-H2 D-isomerase / glutathione transferase: GstS1 (6496264).
- Leukotriene A4 => Leukotriene B4. Leukotriene A4 + H2O <=> Leukotriene B4 (R03057, EC 3.3.2.6). Catalysed by leukotriene-A4 hydrolase: 6503372.
- Leukotriene C4 => Leukotriene D4. Leukotriene C4 + H2O <=> Leukotriene D4 + L-Glutamate (R09875, EC 3.4.19.14). Catalysed by gamma-glutamyltranspeptidase / glutathione hydrolase / leukotriene-C4 hydrolase: 26515582, 6505070.

This pathway is Arachidonic acid metabolism - Drosophila ananassae.
KEGG pathway dan00590
Class: Metabolism > Lipid metabolism
